MapMan bin: RNA biosynthesis > transcriptional regulation > Homeobox  transcription factor superfamily > transcription factor (NDX)
Species: Oryza alta
Database: MapMan bin assignment (PLAZA 5.0)
Identifier: 15.5.3.11
Parent bin: RNA biosynthesis > transcriptional regulation > Homeobox  transcription factor superfamily

Genes assigned to this bin (2):
- GWHGAZTO033111
- GWHGAZTO082124
